Enterobactin biosynthesis in Brenneria salicis ATCC 15712 = DSM 30166

Class: Siderophore biosynthesis. Proteins placed by automatic annotation (unreviewed entries).

Member. Genes: DES54_11912 (A0A366I2Q1)
  apo-[peptidyl-carrier protein] + CoA = holo-[peptidyl-carrier protein] + adenosine 3',5'-bisphosphate + H(+) [RHEA:46228]
  apo-[aryl-carrier protein] + CoA = holo-[aryl-carrier protein] + adenosine 3',5'-bisphosphate + H(+) [RHEA:48404]
